A KEGG organism pathway
Organism: Sediminispirochaeta smaragdinae (Prokaryotes > Bacteria > Spirochaetota > Sediminispirochaeta)
Genes are placed on KEGG's reference pathway by orthology. The organism may not use every step.

Reactions:
- Daidzin => Daidzein. Daidzin + H2O <=> Daidzein + beta-D-Glucose (R13051, EC 3.2.1.21). Catalysed by beta-glucosidase: Spirs_1224, Spirs_2096.
- Genistin => Genistein. Genistin + H2O <=> Genistein + beta-D-Glucose (R13052, EC 3.2.1.21). Catalysed by beta-glucosidase: Spirs_1224, Spirs_2096.
- Isoquercitrin => Quercetin. Isoquercitrin + H2O <=> Quercetin + beta-D-Glucose (R13065, EC 3.2.1.21). Catalysed by beta-glucosidase: Spirs_1224, Spirs_2096.
- Naringenin 7-O-beta-D-glucoside => Naringenin. Naringenin 7-O-beta-D-glucoside + H2O <=> Naringenin + beta-D-Glucose (R13081, EC 3.2.1.21). Catalysed by beta-glucosidase: Spirs_1224, Spirs_2096.

Name of this pathway: Degradation of flavonoids - Sediminispirochaeta smaragdinae
KEGG pathway ssm00946
Class: Metabolism > Biosynthesis of other secondary metabolites
